UDP-N-acetyl-alpha-D-glucosamine biosynthesis in Malurus elegans

Class: Nucleotide-sugar biosynthesis. Proteins placed by automatic annotation (unreviewed entries).

Sub-pathway: N-acetyl-alpha-D-glucosamine 1-phosphate from alpha-D-glucosamine 6-phosphate (route I)
Step 1 of 2: glucosamine-phosphate N-acetyltransferase (EC 2.3.1.4). Genes: Gnpnat1 (MALELE_R09638, A0A7K6GAQ2)
  D-glucosamine 6-phosphate + acetyl-CoA = N-acetyl-D-glucosamine 6-phosphate + CoA + H(+) [RHEA:10292]
Step 2 of 2: phosphoacetylglucosamine mutase (EC 5.4.2.3). Genes: Pgm3 (MALELE_R09457, A0A7K6GR46)
  N-acetyl-alpha-D-glucosamine 1-phosphate = N-acetyl-D-glucosamine 6-phosphate [RHEA:23804]

Sub-pathway: alpha-D-glucosamine 6-phosphate from D-fructose 6-phosphate
Step 1 of 1: glutamine--fructose-6-phosphate transaminase (isomerizing) (EC 2.6.1.16). Genes: Gfpt2 (MALELE_R04407, A0A7K6GDF6), Gfpt1 (MALELE_R06557, A0A7K6H150)
  D-fructose 6-phosphate + L-glutamine = D-glucosamine 6-phosphate + L-glutamate [RHEA:13237]
